Pathway: Purine metabolism - Blautia massiliensis
KEGG pathway bmas00230
Organism: Blautia massiliensis (Prokaryotes > Bacteria > Clostridia > Blautia)
Genes are placed on KEGG's reference pathway by orthology. The organism may not use every step.
Class: Metabolism > Nucleotide metabolism

De novo purine biosynthesis, PRPP + glutamine => IMP (module M00048, partly present):
1) 5-Phospho-alpha-D-ribose 1-diphosphate + L-Glutamine => 5-Phosphoribosylamine. 5-Phosphoribosylamine + Diphosphate + L-Glutamate <=> L-Glutamine + 5-Phospho-alpha-D-ribose 1-diphosphate + H2O (R01072, EC 2.4.2.14). Catalysed by amidophosphoribosyltransferase: purF (LK422_05125), LK422_08460.
2) 5-Phosphoribosylamine => 5'-Phosphoribosylglycinamide. ATP + 5-Phosphoribosylamine + Glycine <=> ADP + Orthophosphate + 5'-Phosphoribosylglycinamide (R04144, EC 6.3.4.13). Catalysed by phosphoribosylamine---glycine ligase: purD (LK422_05770).
3) 5'-Phosphoribosylglycinamide => 5'-Phosphoribosyl-N-formylglycinamide. 10-Formyltetrahydrofolate + 5'-Phosphoribosylglycinamide <=> Tetrahydrofolate + 5'-Phosphoribosyl-N-formylglycinamide (R04325, EC 2.1.2.2). Catalysed by phosphoribosylglycinamide formyltransferase 1: purN (LK422_05765).
4) 5'-Phosphoribosyl-N-formylglycinamide => 2-(Formamido)-N1-(5'-phosphoribosyl)acetamidine. ATP + 5'-Phosphoribosyl-N-formylglycinamide + L-Glutamine + H2O <=> ADP + Orthophosphate + 2-(Formamido)-N1-(5'-phosphoribosyl)acetamidine + L-Glutamate (R04463, EC 6.3.5.3). Catalysed by phosphoribosylformylglycinamidine synthase: LK422_12825.
5) 2-(Formamido)-N1-(5'-phosphoribosyl)acetamidine => Aminoimidazole ribotide. ATP + 2-(Formamido)-N1-(5'-phosphoribosyl)acetamidine <=> ADP + Orthophosphate + Aminoimidazole ribotide (R04208, EC 6.3.3.1). Catalysed by phosphoribosylformylglycinamidine cyclo-ligase: purM (LK422_05760).
6) Aminoimidazole ribotide => 5-Carboxyamino-1-(5-phospho-D-ribosyl)imidazole. Reaction R07404. No gene is listed for this step.
7) 5-Carboxyamino-1-(5-phospho-D-ribosyl)imidazole <=> 1-(5-Phospho-D-ribosyl)-5-amino-4-imidazolecarboxylate (R07405, EC 5.4.99.18). Catalysed by 5-(carboxyamino)imidazole ribonucleotide mutase: purE (LK422_05755).
8) 1-(5-Phospho-D-ribosyl)-5-amino-4-imidazolecarboxylate <=> 1-(5'-Phosphoribosyl)-5-amino-4-(N-succinocarboxamide)-imidazole. ATP + 1-(5-Phospho-D-ribosyl)-5-amino-4-imidazolecarboxylate + L-Aspartate <=> ADP + Orthophosphate + 1-(5'-Phosphoribosyl)-5-amino-4-(N-succinocarboxamide)-imidazole (R04591, EC 6.3.2.6). Catalysed by phosphoribosylaminoimidazole-succinocarboxamide synthase: LK422_04500.
9) 1-(5'-Phosphoribosyl)-5-amino-4-(N-succinocarboxamide)-imidazole <=> 1-(5'-Phosphoribosyl)-5-amino-4-imidazolecarboxamide. 1-(5'-Phosphoribosyl)-5-amino-4-(N-succinocarboxamide)-imidazole <=> Fumarate + 1-(5'-Phosphoribosyl)-5-amino-4-imidazolecarboxamide (R04559, EC 4.3.2.2). Catalysed by adenylosuccinate lyase: purB (LK422_12175).
10) 1-(5'-Phosphoribosyl)-5-amino-4-imidazolecarboxamide => 1-(5'-Phosphoribosyl)-5-formamido-4-imidazolecarboxamide. 10-Formyltetrahydrofolate + 1-(5'-Phosphoribosyl)-5-amino-4-imidazolecarboxamide <=> Tetrahydrofolate + 1-(5'-Phosphoribosyl)-5-formamido-4-imidazolecarboxamide (R04560, EC 2.1.2.3). Catalysed by phosphoribosylaminoimidazolecarboxamide formyltransferase / IMP cyclohydrolase: LK422_11680.
11) 1-(5'-Phosphoribosyl)-5-formamido-4-imidazolecarboxamide <=> IMP. IMP + H2O <=> 1-(5'-Phosphoribosyl)-5-formamido-4-imidazolecarboxamide (R01127, EC 3.5.4.10). Catalysed by phosphoribosylaminoimidazolecarboxamide formyltransferase / IMP cyclohydrolase: LK422_11680; IMP cyclohydrolase: LK422_11685.

Guanine ribonucleotide biosynthesis, IMP => GDP,GTP (module M00050, partly present):
1) IMP => Xanthosine 5'-phosphate. IMP + NAD+ + H2O <=> Xanthosine 5'-phosphate + NADH + H+ (R01130, EC 1.1.1.205). Catalysed by IMP dehydrogenase: guaB (LK422_11695).
2) Xanthosine 5'-phosphate => GMP. ATP + Xanthosine 5'-phosphate + Ammonia <=> AMP + Diphosphate + GMP (R01230, EC 6.3.5.2). Catalysed by GMP synthase (glutamine-hydrolysing): guaA (LK422_00520). Alternatively: ATP + Xanthosine 5'-phosphate + L-Glutamine + H2O <=> AMP + Diphosphate + GMP + L-Glutamate (R01231, EC 6.3.5.2). Catalysed by GMP synthase (glutamine-hydrolysing): guaA.
3) GMP <=> GDP. ATP + GMP <=> ADP + GDP (R00332, EC 2.7.4.8). Catalysed by guanylate kinase: gmk (LK422_06780).
4) GDP <=> GTP. Reaction R00330. No gene is listed for this step.

Adenine ribonucleotide degradation, AMP => Urate (module M00958, partly present):
1) AMP => IMP. Reaction R00181. No gene is listed for this step.
2) IMP => Inosine. IMP + H2O <=> Inosine + Orthophosphate (R01126, EC 3.1.3.5). Catalysed by 5'-nucleotidase: LK422_12370.
3) From the substrate of step 1: AMP => Adenosine. AMP + H2O <=> Adenosine + Orthophosphate (R00183, EC 3.1.3.5). Catalysed by 5'-nucleotidase: LK422_12370.
4) Adenosine => Inosine. Adenosine + H2O <=> Inosine + Ammonia (R01560, EC 3.5.4.4). Catalysed by adenosine deaminase: add (LK422_08440).
5) Inosine <=> Hypoxanthine. Inosine + Orthophosphate <=> Hypoxanthine + alpha-D-Ribose 1-phosphate (R01863, EC 2.4.2.1). Catalysed by purine-nucleoside phosphorylase: LK422_16005.
6) Hypoxanthine => Xanthine. Reaction R01768 or R01769. No gene is listed for this step.
7) Xanthine => Urate. Reaction R02103 or R02107. No gene is listed for this step.

Adenine ribonucleotide biosynthesis, IMP => ADP,ATP (module M00049, partly present):
1) IMP => N6-(1,2-Dicarboxyethyl)-AMP. GTP + IMP + L-Aspartate <=> GDP + Orthophosphate + N6-(1,2-Dicarboxyethyl)-AMP (R01135, EC 6.3.4.4). Catalysed by adenylosuccinate synthase: LK422_12170.
2) N6-(1,2-Dicarboxyethyl)-AMP => AMP. N6-(1,2-Dicarboxyethyl)-AMP <=> Fumarate + AMP (R01083, EC 4.3.2.2). Catalysed by adenylosuccinate lyase: purB.
3) AMP <=> ADP. ATP + AMP <=> 2 ADP (R00127, EC 2.7.4.3). Catalysed by adenylate kinase: LK422_12940.
4) ADP <=> ATP. Reaction R00331. No gene is listed for this step.

Guanine ribonucleotide degradation, GMP => Urate (module M00959, partly present):
1) GMP => Guanosine. GMP + H2O <=> Guanosine + Orthophosphate (R01227, EC 3.1.3.5). Catalysed by 5'-nucleotidase: LK422_12370.
2) Guanosine <=> Guanine. Guanosine + Orthophosphate <=> Guanine + alpha-D-Ribose 1-phosphate (R02147, EC 2.4.2.1). Catalysed by purine-nucleoside phosphorylase: LK422_16005.
3) Guanine => Xanthine. Reaction R01676. No gene is listed for this step.
4) Xanthine => Urate. Reaction R02103 or R02107. No gene is listed for this step.

Further reactions:
* D-Ribose 5-phosphate => 5-Phospho-alpha-D-ribose 1-diphosphate. ATP + D-Ribose 5-phosphate <=> AMP + 5-Phospho-alpha-D-ribose 1-diphosphate (R01049, EC 2.7.6.1). Catalysed by ribose-phosphate pyrophosphokinase: LK422_02430, LK422_06195.
* 1-(5'-Phosphoribosyl)-5-amino-4-imidazolecarboxamide <=> 5-Amino-4-imidazolecarboxyamide. 1-(5'-Phosphoribosyl)-5-amino-4-imidazolecarboxamide + Diphosphate <=> 5-Amino-4-imidazolecarboxyamide + 5-Phospho-alpha-D-ribose 1-diphosphate (R04378, EC 2.4.2.7). Catalysed by adenine phosphoribosyltransferase: LK422_10210.
* Adenine => Hypoxanthine. Adenine + H2O <=> Hypoxanthine + Ammonia (R01244, EC 3.5.4.2). Catalysed by adenine deaminase: LK422_11020.
* Hypoxanthine => IMP. IMP + Diphosphate <=> Hypoxanthine + 5-Phospho-alpha-D-ribose 1-diphosphate (R01132, EC 2.4.2.8). Catalysed by hypoxanthine phosphoribosyltransferase: hpt (LK422_12045).
* Adenine <=> Deoxyadenosine. Deoxyadenosine + Orthophosphate <=> Adenine + 2-Deoxy-D-ribose 1-phosphate (R02557, EC 2.4.2.1). Catalysed by purine-nucleoside phosphorylase: LK422_16005.
* dAMP <=> dADP. ATP + dAMP <=> ADP + dADP (R01547, EC 2.7.4.3). Catalysed by adenylate kinase: LK422_12940.
* dAMP <=> Deoxyadenosine. dAMP + H2O <=> Deoxyadenosine + Orthophosphate (R02088, EC 3.1.3.5). Catalysed by 5'-nucleotidase: LK422_12370.
* Deoxyadenosine => Deoxyinosine. Deoxyadenosine + H2O <=> Deoxyinosine + Ammonia (R02556, EC 3.5.4.4). Catalysed by adenosine deaminase: add.
* Deoxyinosine <=> Hypoxanthine. Deoxyinosine + Orthophosphate <=> Hypoxanthine + 2-Deoxy-D-ribose 1-phosphate (R02748, EC 2.4.2.1). Catalysed by purine-nucleoside phosphorylase: LK422_16005.
* AMP <=> Adenine. AMP + Diphosphate <=> Adenine + 5-Phospho-alpha-D-ribose 1-diphosphate (R00190, EC 2.4.2.7). Catalysed by adenine phosphoribosyltransferase: LK422_10210.
* Adenosine <=> Adenine. Adenosine + Orthophosphate <=> Adenine + alpha-D-Ribose 1-phosphate (R01561, EC 2.4.2.1). Catalysed by purine-nucleoside phosphorylase: LK422_16005.
* Xanthine => Xanthosine 5'-phosphate. Xanthosine 5'-phosphate + Diphosphate <=> Xanthine + 5-Phospho-alpha-D-ribose 1-diphosphate (R02142, EC 2.4.2.22, 2.4.2.8). Catalysed by hypoxanthine phosphoribosyltransferase: hpt; xanthine phosphoribosyltransferase: LK422_12850.
* Xanthosine 5'-phosphate => Xanthosine. Xanthosine 5'-phosphate + H2O <=> Xanthosine + Orthophosphate (R02719, EC 3.1.3.5). Catalysed by 5'-nucleotidase: LK422_12370.
* Xanthosine <=> Xanthine. Xanthosine + Orthophosphate <=> Xanthine + alpha-D-Ribose 1-phosphate (R02297, EC 2.4.2.1). Catalysed by purine-nucleoside phosphorylase: LK422_16005.
* Carbamoyl phosphate => HCO3- + Ammonia. ATP + Ammonia + HCO3- <=> ADP + Carbamoyl phosphate + H2O (R00150, EC 2.7.2.2). Catalysed by carbamate kinase: LK422_14455.
* P1,P4-Bis(5'-adenosyl)tetraphosphate => ADP. P1,P4-Bis(5'-adenosyl)tetraphosphate + H2O <=> 2 ADP (R00125, EC 3.6.1.41). Catalysed by bis(5'-nucleosyl)-tetraphosphatase (symmetrical): yqeK (LK422_07095).
* ATP => dATP. ATP + Formate <=> dATP + CO2 + H2O (R11634, EC 1.1.98.6). Catalysed by ribonucleoside-triphosphate reductase (formate): nrdD (LK422_14460), LK422_14515.
* Guanine => GMP. GMP + Diphosphate <=> Guanine + 5-Phospho-alpha-D-ribose 1-diphosphate (R01229, EC 2.4.2.22, 2.4.2.8). Catalysed by hypoxanthine phosphoribosyltransferase: hpt; xanthine phosphoribosyltransferase: LK422_12850.
* dGTP => dGMP. dGTP + H2O <=> dGMP + Diphosphate (R01855, EC 3.6.1.-). Catalysed by XTP/dITP diphosphohydrolase: LK422_13800.
* dGMP <=> Deoxyguanosine. dGMP + H2O <=> Deoxyguanosine + Orthophosphate (R01968, EC 3.1.3.5). Catalysed by 5'-nucleotidase: LK422_12370.
* dGMP <=> dGDP. ATP + dGMP <=> ADP + dGDP (R02090, EC 2.7.4.8). Catalysed by guanylate kinase: gmk.
* N6-Succino-2-amino-2'-deoxyadenylate => dZMP. N6-Succino-2-amino-2'-deoxyadenylate <=> dZMP + Fumarate (R12851, EC 4.3.2.2). Catalysed by adenylosuccinate lyase: purB.
* dZMP => dZDP. dZMP + ATP <=> dZDP + ADP (R12852, EC 2.7.4.8). Catalysed by guanylate kinase: gmk.
* Deoxyguanosine <=> Guanine. Deoxyguanosine + Orthophosphate <=> Guanine + 2-Deoxy-D-ribose 1-phosphate (R01969, EC 2.4.2.1). Catalysed by purine-nucleoside phosphorylase: LK422_16005.
* dGTP => Deoxyguanosine. dGTP + H2O <=> Deoxyguanosine + Triphosphate (R01856, EC 3.1.5.1). Catalysed by dGTPase: LK422_05210.
* GTP => Guanosine 3'-diphosphate 5'-triphosphate. ATP + GTP <=> AMP + Guanosine 3'-diphosphate 5'-triphosphate (R00429, EC 2.7.6.5). Catalysed by GTP diphosphokinase / guanosine-3',5'-bis(diphosphate) 3'-diphosphatase: LK422_10205; GTP pyrophosphokinase: LK422_03760, LK422_03845, LK422_08630, LK422_09340, LK422_16420.
* Guanosine 3'-diphosphate 5'-triphosphate <=> Guanosine 3',5'-bis(diphosphate). Guanosine 3'-diphosphate 5'-triphosphate + H2O <=> Guanosine 3',5'-bis(diphosphate) + Orthophosphate (R03409, EC 3.6.1.11, 3.6.1.40). Catalysed by exopolyphosphatase / guanosine-5'-triphosphate,3'-diphosphate pyrophosphatase: LK422_05285.
* Guanosine 3',5'-bis(diphosphate) <=> GDP. Guanosine 3',5'-bis(diphosphate) + H2O <=> GDP + Diphosphate (R00336, EC 3.1.7.2). Catalysed by GTP diphosphokinase / guanosine-3',5'-bis(diphosphate) 3'-diphosphatase: LK422_10205.
* GTP => dGTP. GTP + Formate <=> dGTP + CO2 + H2O (R11633, EC 1.1.98.6). Catalysed by ribonucleoside-triphosphate reductase (formate): nrdD, LK422_14515.
* ITP => IMP. ITP + H2O <=> IMP + Diphosphate (R00720, EC 3.6.1.66). Catalysed by XTP/dITP diphosphohydrolase: LK422_13800.
* ADP-ribose => D-Ribose 5-phosphate. ADP-ribose + H2O <=> AMP + D-Ribose 5-phosphate (R01054, EC 3.6.1.13, 3.6.1.-). Catalysed by ADP-ribose diphosphatase: LK422_14825.
* alpha-D-Ribose 1-phosphate <=> D-Ribose 5-phosphate (R01057, EC 5.4.2.2, 5.4.2.7). Catalysed by phosphoglucomutase: LK422_12080; phosphopentomutase: LK422_16000.
* XTP => Xanthosine 5'-phosphate. XTP + H2O <=> Xanthosine 5'-phosphate + Diphosphate (R02720, EC 3.6.1.66). Catalysed by XTP/dITP diphosphohydrolase: LK422_13800.
* dITP => 2'-Deoxyinosine 5'-phosphate. dITP + H2O <=> 2'-Deoxyinosine 5'-phosphate + Diphosphate (R03531, EC 3.6.1.66). Catalysed by XTP/dITP diphosphohydrolase: LK422_13800.
* Sulfate => Adenylyl sulfate. ATP + Sulfate <=> Diphosphate + Adenylyl sulfate (R00529, EC 2.7.7.4). Catalysed by sulfate adenylyltransferase subunit 1: LK422_16960; sulfate adenylyltransferase subunit 2: cysD (LK422_16955).

Modules complete in this genome:
* PRPP biosynthesis, ribose-5P => PRPP (M00005)
